Lipopolysaccharide biosynthesis in Mucilaginibacter rubeus

Class: Bacterial outer membrane biogenesis. Proteins placed by automatic annotation (unreviewed entries).

Member: 3-deoxy-8-phosphooctulonate synthase (EC 2.5.1.55). Genes: kdsA (DEO27_008480, A0A5C1HZ07)
  D-arabinose 5-phosphate + phosphoenolpyruvate + H2O = 3-deoxy-alpha-D-manno-2-octulosonate-8-phosphate + phosphate [RHEA:14053]
